Murein Biosynthesis in Nostocales cyanobacterium HT 58 2
Subsystem of EMBL GEMs Nostocales cyanobacterium HT 58 2, a genome-scale metabolic model of Nostocales cyanobacterium HT 58 2. It holds 11 reactions and 5 genes.
The model file names no subsystems; reactions are grouped by the subsystem or pathway that their identifiers have in BiGG, VMH, KEGG or MetaCyc, so a group may be only a fragment of its pathway.

reaction | equation | compartment | EC | gene rule | PMID
MDDCP5pp: Murein D,D-carboxypeptidase (murein5p3p) (periplasm) | H2O + Two linked disacharide pentapeptide and tripeptide murein units (uncrosslinked, middle of chain) → D-Alanine + Two linked disacharide tetrapeptide and tripeptide murein units (uncrosslinked, middle of chain) | periplasm | 3.4.16.4 | WP_087540255.1 or WP_087543821.1 | -
MPTG: Murein polymerizing transglycosylase | 2 Undecaprenyl-diphospho-N-acetylmuramoyl-(N-acetylglucosamine)-L-ala-D-glu-meso-2,6-diaminopimeloyl-D-ala-D-ala [cytosol] → 2 H+ [cytosol] + 2 Undecaprenyl diphosphate [cytosol] + Two linked disacharide pentapeptide murein units (uncrosslinked, middle of chain) [periplasm] | several | - | WP_087538206.1 or WP_087539009.1 | -
MCTP1App: Murein crosslinking transpeptidase 1A:(A2pm->D-ala) (periplasm) | Two linked disacharide pentapeptide murein units (uncrosslinked, middle of chain) → D-Alanine + Two disacharide linked murein units, pentapeptide crosslinked tetrapeptide (A2pm->D-ala) (middle of chain) | periplasm | - | WP_087541381.1 | -
MDDCP1pp: Murein D,D-carboxypeptidase (murein5px4p) (periplasm) | H2O + Two disacharide linked murein units, pentapeptide crosslinked tetrapeptide (A2pm->D-ala) (middle of chain) → D-Alanine + Two disacharide linked murein units, tetrapeptide corsslinked tetrapeptide (A2pm->D-ala) (middle of chain) | periplasm | 3.4.16.4 | WP_087540255.1 or WP_087543821.1 | -
MCTP1Bpp: Murein crosslinking transpeptidase 1B:(A2pm->A2pm) (periplasm) | Two linked disacharide pentapeptide murein units (uncrosslinked, middle of chain) → D-Alanyl-D-alanine + Two disacharide linked murein units, pentapeptide corsslinked tripeptide (A2pm->A2pm) (middle of chain) | periplasm | - | WP_087541381.1 | -
MLDCP3App: Murein L,D-carboxypeptidase (murein5px3p) (periplasm) | H2O + Two disacharide linked murein units, pentapeptide corsslinked tripeptide (A2pm->A2pm) (middle of chain) → D-Alanyl-D-alanine + Two disacharide linked murein units, tripeptide crosslinked tripeptide (A2pm->A2pm) (middle of chain) | periplasm | 3.4.17.13 | - | -
MDDCP3pp: Murein D,D-carboxypeptidase (murein5p5p) (periplasm) | H2O + Two linked disacharide pentapeptide murein units (uncrosslinked, middle of chain) → D-Alanine + Two linked disacharide pentapeptide and tetrapeptide murein units (uncrosslinked, middle of chain) | periplasm | 3.4.16.4 | WP_087540255.1 or WP_087543821.1 | -
MDDCP4pp: Murein D,D-carboxypeptidase (murein5p4p) (periplasm) | H2O + Two linked disacharide pentapeptide and tetrapeptide murein units (uncrosslinked, middle of chain) → D-Alanine + Two linked disacharide tetrapeptide murein units (uncrosslinked, middle of chain) | periplasm | 3.4.16.4 | WP_087540255.1 or WP_087543821.1 | -
MPTG2: Murein polymerizing transglycosylase 2 (three linked units) | Undecaprenyl-diphospho-N-acetylmuramoyl-(N-acetylglucosamine)-L-ala-D-glu-meso-2,6-diaminopimeloyl-D-ala-D-ala [cytosol] + Two linked disacharide pentapeptide murein units (uncrosslinked, middle of chain) [periplasm] → H+ [cytosol] + Undecaprenyl diphosphate [cytosol] + Three linked disacharide pentapeptide murein units (uncrosslinked, middle of chain) [periplasm] | several | - | WP_087539009.1 | -
MCTP2App: Murein crosslinking transpeptidase 1A:(A2pm->D-ala) (periplasm) | Three linked disacharide pentapeptide murein units (uncrosslinked, middle of chain) → 2 D-Alanine + Three disacharide linked murein units (pentapeptide crosslinked tetrapeptide (A2pm->D-ala) tetrapeptide corsslinked tetrapeptide (A2pm->D-ala)) (middle of chain) | periplasm | - | WP_087541381.1 | -
MDDCP2pp: Murein D,D-carboxypeptidase (murein5px4px4p) (periplasm) | H2O + Three disacharide linked murein units (pentapeptide crosslinked tetrapeptide (A2pm->D-ala) tetrapeptide corsslinked tetrapeptide (A2pm->D-ala)) (middle of chain) → D-Alanine + Three disacharide linked murein units (tetrapeptide crosslinked tetrapeptide (A2pm->D-ala) & tetrapeptide corsslinked tetrapeptide (A2pm->D-ala)) (middle of chain) | periplasm | 3.4.16.4 | WP_087540255.1 or WP_087543821.1 | -

Genes: WP_087541381.1, WP_087540255.1, WP_087543821.1, WP_087538206.1, WP_087539009.1